A KEGG organism pathway
Organism: Flavobacterium adiutor (Prokaryotes > Bacteria > Bacteroidota > Flavobacterium)
Projected from a reference pathway through KEGG orthologs, so not all of it need apply to this organism.
Only part of this genome's gene assignments is listed here.

## Reactions
* D-Fructose 6-phosphate => D-Glucosamine 6-phosphate. L-Glutamine + D-Fructose 6-phosphate <=> L-Glutamate + D-Glucosamine 6-phosphate (R00768, EC 2.6.1.16). Catalysed by glutamine---fructose-6-phosphate transaminase (isomerizing): glmS (ACNC7R_00835).
* UDP-N-acetyl-alpha-D-glucosamine => UDP-N-acetyl-3-(1-carboxyvinyl)-D-glucosamine. Phosphoenolpyruvate + UDP-N-acetyl-alpha-D-glucosamine <=> UDP-N-acetyl-3-(1-carboxyvinyl)-D-glucosamine + Orthophosphate (R00660, EC 2.5.1.7). Catalysed by UDP-N-acetylglucosamine 1-carboxyvinyltransferase: murA (ACNC7R_04595).
* UDP-glucose <=> UDP-alpha-D-galactose (R00291, EC 5.1.3.2). Catalysed by UDP-glucose 4-epimerase: galE (ACNC7R_21305).
* N-Acetylmuramic acid 6-phosphate <=> N-Acetyl-D-glucosamine 6-phosphate. (R)-Lactate + N-Acetyl-D-glucosamine 6-phosphate <=> N-Acetylmuramic acid 6-phosphate + H2O (R08555, EC 4.2.1.126). Catalysed by N-acetylmuramic acid 6-phosphate etherase: murQ (ACNC7R_14815).

Name of this pathway: Amino sugar and nucleotide sugar metabolism - Flavobacterium adiutor
KEGG pathway fadi00520
Class: Metabolism > Glycan biosynthesis and metabolism
